Pentose phosphate pathway in Paeniclostridium sordellii UMC1
Subsystem of AGORA2 Paeniclostridium sordellii UMC1, a genome-scale metabolic model of Paeniclostridium sordellii UMC1, version 2.01. It holds 13 reactions and 14 genes.
Reactions are grouped by the subsystem they have in other AGORA2 strains.

- ATP + 2-deoxy-D-ribose → 2-deoxy-D-ribose 5-phosphate(2-) + ADP + H+ in the cytoplasm. Deoxyribokinase (EC 2.7.1.15), encoded by Paeniclostridium_sordellii_UMC1__.RAST.CDS.1471 or Paeniclostridium_sordellii_UMC1__.RAST.CDS.1771.
- 2-deoxy-D-ribose 5-phosphate(2-) ⇌ Acetaldehyde + Glyceraldehyde 3-phosphate in the cytoplasm. 2-Deoxy-D-ribose-5-phosphate acetaldehyde-lyase (EC 4.1.2.4), encoded by Paeniclostridium_sordellii_UMC1__.RAST.CDS.2159 or Paeniclostridium_sordellii_UMC1__.RAST.CDS.2232.
- Glyceraldehyde 3-phosphate + Sedoheptulose 7-phosphate ⇌ D-Erythrose 4-phosphate + D-Fructose 6-phosphate in the cytoplasm. Transaldolase (EC 2.2.1.2), encoded by Paeniclostridium_sordellii_UMC1__.RAST.CDS.1172 or Paeniclostridium_sordellii_UMC1__.RAST.CDS.2229.
- Sedoheptulose 1,7-bisphosphate ⇌ Dihydroxyacetone phosphate + D-Erythrose 4-phosphate in the cytoplasm. Sedoheptulose 1,7-bisphosphate D-glyceraldehyde-3-phosphate-lyase (EC 4.1.2.13), encoded by Paeniclostridium_sordellii_UMC1__.RAST.CDS.3348.
- D-Erythrose 4-phosphate + D-xylulose 5-phosphate(2-) ⇌ D-Fructose 6-phosphate + Glyceraldehyde 3-phosphate in the cytoplasm. Transketolase (EC 2.2.1.1), encoded by Paeniclostridium_sordellii_UMC1__.RAST.CDS.1201 or Paeniclostridium_sordellii_UMC1__.RAST.CDS.1200.
- alpha-D-Ribose 5-phosphate + D-xylulose 5-phosphate(2-) ⇌ Glyceraldehyde 3-phosphate + Sedoheptulose 7-phosphate in the cytoplasm. Transketolase (EC 2.2.1.1), encoded by Paeniclostridium_sordellii_UMC1__.RAST.CDS.1201 or Paeniclostridium_sordellii_UMC1__.RAST.CDS.1200.
- ATP + Sedoheptulose 7-phosphate → ADP + H+ + Sedoheptulose 1,7-bisphosphate in the cytoplasm. ATPSedoheptulose 7-phosphate 1-phosphotransferase (EC 2.7.1.11), encoded by Paeniclostridium_sordellii_UMC1__.RAST.CDS.2854.
- 2-Deoxy-D-ribose 1-phosphate ⇌ 2-deoxy-D-ribose 5-phosphate(2-) in the cytoplasm. 2-Deoxy-D-Ribose 1-Phosphate 1, 5-Phosphomutase Ec:5.4.2.7, encoded by Paeniclostridium_sordellii_UMC1__.RAST.CDS.2033.
- alpha-D-Ribose 1-phosphate ⇌ alpha-D-Ribose 5-phosphate in the cytoplasm. Phosphopentomutase (EC 5.4.2.-, 5.4.2.2, 5.4.2.7), encoded by Paeniclostridium_sordellii_UMC1__.RAST.CDS.2033.
- ATP + alpha-D-Ribose 5-phosphate ⇌ AMP + H+ + 5-Phospho-alpha-D-ribose 1-diphosphate in the cytoplasm. Phosphoribosylpyrophosphate Synthetase (EC 2.7.6.1), encoded by Paeniclostridium_sordellii_UMC1__.RAST.CDS.1144.
- alpha-D-Ribose 5-phosphate ⇌ D-ribulose 5-phosphate(2-) in the cytoplasm. Ribose-5-Phosphate Isomerase (EC 5.3.1.6), encoded by Paeniclostridium_sordellii_UMC1__.RAST.CDS.1182.
- D-ribulose 5-phosphate(2-) ⇌ D-xylulose 5-phosphate(2-) in the cytoplasm. Ribulose 5-Phosphate 3-Epimerase (EC 5.1.3.1), encoded by Paeniclostridium_sordellii_UMC1__.RAST.CDS.2085.
- ATP + D-ribose → ADP + H+ + alpha-D-Ribose 5-phosphate in the cytoplasm. Ribokinase (EC 2.7.1.15), encoded by Paeniclostridium_sordellii_UMC1__.RAST.CDS.1471 or Paeniclostridium_sordellii_UMC1__.RAST.CDS.1771.

Genes: Paeniclostridium_sordellii_UMC1__.RAST.CDS.1471, Paeniclostridium_sordellii_UMC1__.RAST.CDS.1771, Paeniclostridium_sordellii_UMC1__.RAST.CDS.2159, Paeniclostridium_sordellii_UMC1__.RAST.CDS.2232, Paeniclostridium_sordellii_UMC1__.RAST.CDS.3348, Paeniclostridium_sordellii_UMC1__.RAST.CDS.2854, Paeniclostridium_sordellii_UMC1__.RAST.CDS.2033, Paeniclostridium_sordellii_UMC1__.RAST.CDS.1144, Paeniclostridium_sordellii_UMC1__.RAST.CDS.2085, Paeniclostridium_sordellii_UMC1__.RAST.CDS.1182, Paeniclostridium_sordellii_UMC1__.RAST.CDS.1172, Paeniclostridium_sordellii_UMC1__.RAST.CDS.2229, Paeniclostridium_sordellii_UMC1__.RAST.CDS.1201, Paeniclostridium_sordellii_UMC1__.RAST.CDS.1200